Organism: Homo sapiens
Evidence: text mining, prediction, high-throughput screens or automatic expansion of pathway diagrams; not curated as such by hand

Text-mined or predicted regulation:
FEZF2 (Fez family zinc finger protein 2) induces transcription of [this gene product] [ExTRI; PMID 21285371]
MAF (Transcription factor Maf) induces transcription of [this gene product] [ExTRI; PMID 23898043]
MYB (Transcriptional activator Myb) induces transcription of [this gene product] [ExTRI; PMID 23660402]
POU1F1 (Pituitary-specific positive transcription factor 1) induces transcription of [this gene product] [ExTRI; PMID 1324411]
RORA (Nuclear receptor ROR-alpha) induces transcription of [this gene product] [ExTRI; PMID 22485150]
SP1 (Transcription factor Sp1) induces transcription of [this gene product] [ExTRI; PMID 22700966]
TBR1 (T-box brain protein 1) induces transcription of [this gene product] [ExTRI; PMID 21285371]
Transcription factors without a cited paper, each regulates transcription of [this gene product]: CEBPA [HOCOMOCO, JASPAR, PAZAR, DoRothEA confidence C]; CTCF, ETS1, FOS, GATA3, MITF, TAL1, TFAP2C [PAZAR, DoRothEA confidence D]; SRF [ReMap, DoRothEA confidence D]; TCF4 [ENCODE-proximal]

Target: CS
Identifier: O75390
Protein name: Citrate synthase, mitochondrial